EMBL GEMs Agromyces subbeticus DSM 16689: genome-scale metabolic model of Agromyces subbeticus DSM 16689
Built automatically with CarveMe from the RefSeq genome (Machado et al. 2018, PMID 30192979).

The model has 1510 reactions, 1090 metabolites and 837 genes. Metabolites by compartment: cytosol 784, extracellular space 161, periplasm 145.
The model file names no subsystems; reactions are grouped by the subsystem or pathway that their identifiers have in BiGG, VMH, KEGG or MetaCyc, so a group may be only a fragment of its pathway.

Subsystems (reactions, genes):
- Exchange and demand reactions: 163, 0
- Cell Envelope Biosynthesis: 109, 43
- Cofactor and Prosthetic Group Biosynthesis: 103, 90
- Transport, Inner Membrane: 99, 70
- Nucleotide Salvage Pathway: 99, 53
- Alternate Carbon Metabolism: 97, 97
- Transport: 79, 106
- Glycerophospholipid metabolism: 78, 15
- Membrane Lipid Metabolism: 51, 18
- Transport, Outer Membrane Porin: 50, 1
- Transport, extracellular: 38, 29
- Arginine and proline metabolism: 29, 30
- Inorganic Ion Transport and Metabolism: 23, 15
- Glycolysis / Gluconeogenesis: 22, 36
- Purine and Pyrimidine Biosynthesis: 21, 23
- Methionine Metabolism: 20, 16
- Tyrosine, Tryptophan, and Phenylalanine Metabolism: 20, 23
- Valine, leucine, and isoleucine metabolism: 19, 17
- Reactions with no subsystem: 19, 11
- Carbohydrates and related molecules: 16, 9
- Oxidative Phosphorylation: 15, 24
- Folate Metabolism: 15, 10
- Citric Acid Cycle: 14, 18
- Histidine metabolism: 14, 15
- Pyruvate metabolism: 13, 13
- Threonine and Lysine Metabolism: 13, 20
- Murein Recycling: 11, 12
- Cysteine Metabolism: 11, 15
- Amino acids and related molecules: 10, 8
- Transport, Outer Membrane: 10, 1
- Glycine and Serine Metabolism: 10, 11
- Pentose phosphate pathway: 9, 10
- 4 hydroxyphenylacetate catabolism: 7, 8
- Aromatic Compounds Degradation, B Ketoadipate pathway: 7, 4
- Vitamins and Cofactor Biosynthesis: 7, 5
- Alanine and Aspartate Metabolism: 6, 9
- Nitrogen metabolism: 6, 6
- Lysine metabolism: 6, 5
- Aromatic Compounds Degradation, Toluene Pathway: 5, 3
- Methylglyoxal Metabolism: 5, 7
- Polyprenyl Metabolism: 5, 2
- Anaplerotic Reactions: 5, 7
- Murein Biosynthesis: 4, 3
- TCA cycle: 4, 5
- Amino Acid Metabolism: 4, 4
- Starch and sucrose metabolism: 4, 6
- Valine, leucine and isoleucine degradation: 4, 2
- Central Metabolism: 4, 6
- Xylan Metabolism: 4, 2
- Glutamate metabolism: 4, 5
- Glycine, serine, alanine, and threonine metabolism: 4, 3
- NAD Metabolism: 4, 1
- Glycolysis: 3, 2
- Aromatic Acid Breakdown: 3, 4
- Tyrosine metabolism: 3, 2
- Butanoate metabolism: 3, 2
- Nucleotide Metabolism: 3, 3
- Glycerolipid metabolism: 3, 3
- Pyrimidine catabolism: 3, 3
- Fatty acid activation: 3, 3
- Sulfur metabolism: 3, 1
- Galactose metabolism: 3, 2
- Putative Transporters: 3, 2
- Glyoxylate Metabolism: 3, 2
- Glyoxylate and dicarboxylate metabolism: 3, 2
- Mannan Metabolism: 3, 1
- Fatty Acid Degradation: 2, 4
- Propanoate metabolism: 2, 4
- Redox Metabolism: 2, 3
- Glycine, serine and threonine metabolism: 2, 3
- Alternate Carbon and Nitrogen source, Amines and Polyamines Metabolism: 2, 2
- Folate biosynthesis: 2, 1
- Riboflavin metabolism: 2, 2
- Fatty Acid Metabolism: 2, 1
- Fructose and mannose metabolism: 2, 1
- Phosphate and sulfur: 2, 0
- Membrane bioenergetics: 2, 2
- Glucan Metabolism: 2, 2
- Channel-type facilitator: 2, 6
- Biomass and maintenance functions: 2, 3
- Gluconeogenesis: 2, 3
- Respiration: 2, 2
- Cofactor Metabolism: 2, 2
- Benzoate degradation: 1, 2
- Pentose and glucuronate interconversions: 1, 1
- Aminosugars metabolism: 1, 1
- Carbohydrate Metabolism: 1, 0
- Lipids: 1, 2
- Pyruvate Met: 1, 1
- IMP Biosynthesis: 1, 3
- Ubiquinone Biosynthesis: 1, 1
- Urea cycle/amino group metabolism: 1, 1
- Other Amino Acid Metabolism: 1, 1
- Pyrimidine metabolism: 1, 1
- Secondary transporters: 1, 0
- UTP/CTP de novo Synthesis: 1, 1
- Phenylacetyl-CoA pathway: 1, 4
- One carbon pool by folate: 1, 2
- Glutathione metabolism: 1, 1
- Laminarine Metabolism: 1, 2
- Inositol phosphate metabolism: 1, 2
- 1 2 Propanediol Catabolism: 1, 1
- Inositol Metabolism: 1, 1
- Nicotinate and nicotinamide metabolism: 1, 1
- Purine metabolism: 1, 1
- Other: 1, 0
- Photorespiration/Glyoxylate Degredation: 1, 0
- Phenylalanine metabolism: 1, 5
- CoA Biosynthesis: 1, 1
- Nucleotides: 1, 2
- Oxidoreduction of electron transfer metabolites: 1, 1
- FUM transport: 1, 1
- Lipopolysaccharide biosynthesis: 1, 1
- Cofactor and Prosthetic Group Metabolism: 1, 4
- Thiamine metabolism: 1, 0
- Tryptophan metabolism: 1, 4
- Aminosugar metabolism: 1, 1
- Nucleotides and nucleic acids: 1, 0

Biomass reaction Biomass reaction: 0.000215957 10-Formyltetrahydrofolate + 0.497466 L-Alanine + 0.000215957 S-Adenosyl-L-methionine + 0.286451 L-Arginine + 0.233442 L-Asparagine + 0.233442 L-Aspartate + 52.4155 ATP + 0.00504062 Calcium + 0.00504062 Chloride + 0.000557809 Coenzyme A + 9.68419e-05 Co2+ + 0.129292 CTP + 0.000686609 Cu2+ + 0.0886878 L-Cysteine + 0.0253397 DATP + 0.0261638 DCTP + 0.0261638 DGTP + 0.0253397 DTTP + 0.000215957 Flavin adenine dinucleotide oxidized + 0.00650293 Fe2+ + 0.00756142 Fe3+ + 0.254849 L-Glutamine + 0.254849 L-Glutamate + 0.59329 Glycine + 0.208303 GTP + 47.0666 H2O + 0.0917461 L-Histidine + 0.281354 L-Isoleucine + 0.189029 Potassium + 0.436303 L-Leucine + 0.332324 L-Lysine + 0.148832 L-Methionine + 0.00840103 Magnesium + 0.000215957 5,10-Methylenetetrahydrofolate + 0.000669178 Mn2+ + 9.68419e-05 Menaquinol 8 + 0.00177318 Nicotinamide adenine dinucleotide + 0.000432883 Nicotinamide adenine dinucleotide phosphate + 0.179414 L-Phenylalanine + 0.214074 L-Proline + 0.000215957 Pyridoxal 5'-phosphate + 0.000215957 Riboflavin + 0.208977 L-Serine + 0.004201 Sulfate + 0.000215957 5,6,7,8-Tetrahydrofolate + 0.000215957 Thiamine diphosphate + 0.245675 L-Threonine + 0.0550478 L-Tryptophan + 0.133541 L-Tyrosine + 0.0968419 Undecaprenyl-diphospho-N-acetylmuramoyl-(N-acetylglucosamine)-L-ala-D-glu-meso-2,6-diaminopimeloyl-D-ala-D-ala + 0.139553 UTP + 0.409798 L-Valine + 0.000330231 Zinc => 52.2462 ADP + 52.2462 H+ + 52.242 Phosphate + 0.749462 Diphosphate